Ubiquitin mediated proteolysis - Bos taurus (cow)
KEGG pathway bta04120
Organism: Bos taurus (cow) (Eukaryotes > Animals > Mammals > Artiodactyla)
Genes are placed on KEGG's reference pathway by orthology. The organism may not use every step.
Class: Genetic Information Processing > Folding, sorting and degradation

Protein ubiquitination plays an important role in eukaryotic cellular processes. It mainly functions as a signal for 26S proteasome dependent protein degradation. The addition of ubiquitin to proteins being degraded is performed by a reaction cascade consisting of three enzymes, named E1 (ubiquitin activating enzyme), E2 (ubiquitin conjugating enzyme), and E3 (ubiquitin ligase). Each E3 has specificity to its substrate, or proteins to be targeted by ubiquitination. Many E3s are discovered in eukaryotes and they are classified into four types: HECT type, U-box type, single RING-finger type, and multi-subunit RING-finger type. Multi-subunit RING-finger E3s are exemplified by cullin-Rbx E3s and APC/C. They consist of a RING-finger-containing subunit (RBX1 or RBX2) that functions to bind E2s, a scaffold-like cullin molecule, adaptor proteins, and a target recognizing subunit that binds substrates.

[Genes]
- UBE2Z (100138178): ubiquitin-conjugating enzyme E2 Z [K10585; EC 2.3.2.23]
- PML (100138545): protein PML [K10054; EC 2.3.2.-]
- 100139990: LOW QUALITY PROTEIN: cullin-7-like [K10613]
- 100140342: LOW QUALITY PROTEIN: E3 ubiquitin-protein ligase SIAH1-like [K04506; EC 2.3.2.27]
- 100299705: LOW QUALITY PROTEIN: E3 ubiquitin-protein ligase Itchy homolog [K05632; EC 2.3.2.26]
- 100336539: E3 ubiquitin-protein ligase SIAH1-like [K04506; EC 2.3.2.27]
- ANAPC2 (100336564): anaphase-promoting complex subunit 2 isoform X1 [K03349]
- 101905053: LOW QUALITY PROTEIN: baculoviral IAP repeat-containing protein 2-like [K16060]
- 101905242: anaphase-promoting complex subunit 15 [K25228]
- 101906182: E3 ubiquitin-protein ligase SIAH1-like [K04506; EC 2.3.2.27]
- 101907097: E3 ubiquitin-protein ligase SIAH1-like [K04506; EC 2.3.2.27]
- UBE2QL1 (112443016): ubiquitin-conjugating enzyme E2Q-like protein 1 [K10582; EC 2.3.2.23]
- 112445131: E3 ubiquitin-protein ligase SIAH1-like [K04506; EC 2.3.2.27]
- 112445697: LOW QUALITY PROTEIN: rho-related BTB domain-containing protein 2-like [K07868]
- 112446327: cullin-1-like [K03347]
- 112446383: SUMO-conjugating enzyme UBC9 [K10577]
- 132343864: elongin-B-like [K03873]
- 132344841: ubiquitin-ribosomal protein eS31 fusion protein-like [K02977]
- UBE2K (281225): ubiquitin-conjugating enzyme E2 K [K04649; EC 2.3.2.23]
- UBB (281370): polyubiquitin-B [K08770]
- XIAP (281647): E3 ubiquitin-protein ligase XIAP [K04725; EC 2.3.2.27]
- SOCS3 (282081): suppressor of cytokine signaling 3 [K04696]
- UBE2A (282107): ubiquitin-conjugating enzyme E2 A [K10573; EC 2.3.2.23]
- UBA1 (282869): ubiquitin-like modifier-activating enzyme 1 [K03178; EC 6.2.1.45]
- RPS27A (286839): ubiquitin-ribosomal protein eS31 fusion protein [K02977]
- UBE2D3 (326583): ubiquitin-conjugating enzyme E2 D3 [K06689; EC 2.3.2.23]
- BRCA1 (353120): breast cancer type 1 susceptibility protein homolog [K10605; EC 2.3.2.27]
- CUL1 (407228): cullin-1 [K03347]
- UBC (444874): polyubiquitin-C [K08770]
- UBA7 (497204): ubiquitin-like modifier-activating enzyme 7 [K10698; EC 6.2.1.45]
- CUL7 (504558): cullin-7 [K10613]
- STUB1 (504565): E3 ubiquitin-protein ligase CHIP [K09561; EC 2.3.2.27]
- UBE2Q1 (505133): ubiquitin-conjugating enzyme E2 Q1 [K10582; EC 2.3.2.23]
- ANAPC15 (505356): anaphase-promoting complex subunit 15 [K25228]
- SAE1 (505512): SUMO-activating enzyme subunit 1 [K10684; EC 6.2.1.45]
- UBE2J2 (506103): ubiquitin-conjugating enzyme E2 J2 [K04554; EC 2.3.2.23]
- UBE2C (506962): ubiquitin-conjugating enzyme E2 C [K06688; EC 2.3.2.23]
- UBA2 (507005): SUMO-activating enzyme subunit 2 [K10685; EC 6.2.1.45]
- NEDD4 (507781): E3 ubiquitin-protein ligase NEDD4 isoform X2 [K10591; EC 2.3.2.26]
- SYVN1 (508358): E3 ubiquitin-protein ligase synoviolin [K10601; EC 2.3.2.27]
- ITCH (508431): E3 ubiquitin-protein ligase Itchy homolog [K05632; EC 2.3.2.26]
- UBE3C (508513): ubiquitin-protein ligase E3C [K10589; EC 2.3.2.26]
- PIAS1 (509231): E3 SUMO-protein ligase PIAS1 [K04706; EC 2.3.2.-]
- UBE2L6 (509471): ubiquitin/ISG15-conjugating enzyme E2 L6 [K04553; EC 2.3.2.23]
- NEDD4L (510003): E3 ubiquitin-protein ligase NEDD4-like isoform X7 [K13305; EC 2.3.2.26]
- CUL5 (510331): cullin-5 isoform X2 [K10612]
- HERC3 (510924): probable E3 ubiquitin-protein ligase HERC3 [K10614; EC 2.3.2.26]
- PPIL2 (511467): RING-type E3 ubiquitin-protein ligase PPIL2 [K10598; EC 5.2.1.8]
- UBE2Q2 (511631): ubiquitin-conjugating enzyme E2 Q2 [K10582; EC 2.3.2.23]
- UBE2D4 (511801): ubiquitin-conjugating enzyme E2 D4 [K06689; EC 2.3.2.23]
- HUWE1 (511826): E3 ubiquitin-protein ligase HUWE1 [K10592; EC 2.3.2.26]
- DDB1 (511951): DNA damage-binding protein 1 [K10610]
- UBE2B (512207): ubiquitin-conjugating enzyme E2 B [K10574; EC 2.3.2.23]
- WWP2 (512457): NEDD4-like E3 ubiquitin-protein ligase WWP2 [K05630; EC 2.3.2.26]
- FBXO2 (512589): F-box only protein 2 [K10099]
- UBA3 (512647): NEDD8-activating enzyme E1 catalytic subunit [K10686; EC 6.2.1.64]
- CDC23 (512651): cell division cycle protein 23 homolog [K03355]
- UBE3B (512750): ubiquitin-protein ligase E3B [K10588; EC 2.3.2.26]
- WWP1 (513789): NEDD4-like E3 ubiquitin-protein ligase WWP1 [K05633; EC 2.3.2.26]
- PRPF19 (513868): pre-mRNA-processing factor 19 [K10599; EC 2.3.2.27]
- SMURF1 (513902): E3 ubiquitin-protein ligase SMURF1 isoform X3 [K04678; EC 2.3.2.26]
- BIRC3 (514386): baculoviral IAP repeat-containing protein 3 [K16060]
- TRIP12 (514387): E3 ubiquitin-protein ligase TRIP12 [K10590; EC 2.3.2.26]
- UBOX5 (514445): RING finger protein 37 [K10600; EC 2.3.2.27]
- BIRC7 (514508): baculoviral IAP repeat-containing protein 7 [K16061]
- ANAPC4 (514572): anaphase-promoting complex subunit 4 [K03351]
- CDC20 (515376): cell division cycle protein 20 homolog [K03363]
- UBE2I (515573): SUMO-conjugating enzyme UBC9 [K10577]
- UBR5 (515582): E3 ubiquitin-protein ligase UBR5 [K10593; EC 2.3.2.26]
- RNF7 (515595): RING-box protein 2 [K10611]
- UBE4A (517544): ubiquitin conjugation factor E4 A [K10596; EC 2.3.2.27]
- SOCS1 (518795): suppressor of cytokine signaling 1 [K04694]
- UBA6 (518834): ubiquitin-like modifier-activating enzyme 6 [K10699; EC 6.2.1.45]
- ERCC8 (518857): DNA excision repair protein ERCC-8 [K10570]
- RBX1 (518880): E3 ubiquitin-protein ligase RBX1 [K03868; EC 2.3.2.32]
- SKP2 (519018): S-phase kinase-associated protein 2 [K03875]
- DDB2 (519357): DNA damage-binding protein 2 [K10140]
- COP1 (519896): E3 ubiquitin-protein ligase COP1 [K10143; EC 2.3.2.27]
- UBE4B (520833): ubiquitin conjugation factor E4 B [K10597; EC 2.3.2.27]
- TRIM32 (521975): E3 ubiquitin-protein ligase TRIM32 [K10607; EC 2.3.2.27]
- MAP3K1 (523962): mitogen-activated protein kinase kinase kinase 1 [K04416; EC 2.7.11.25]
- CBLB (525906): E3 ubiquitin-protein ligase CBL-B [K04707, K22517; EC 2.3.2.27, 2.3.2.27]
- CBL (527418): E3 ubiquitin-protein ligase CBL isoform X1 [K04707; EC 2.3.2.27]
- KLHL13 (528138): kelch-like protein 13 [K10447]
- 529930: E3 ubiquitin-protein ligase MGRN1 [K10604; EC 2.3.2.27]
- FZR1 (530333): fizzy-related protein homolog [K03364]
- PRKN (530858): E3 ubiquitin-protein ligase parkin [K04556; EC 2.3.2.31]
- KEAP1 (532791): kelch-like ECH-associated protein 1 [K10456]
- UBE3A (533136): ubiquitin-protein ligase E3A [K10587; EC 2.3.2.26]
- HERC4 (533336): probable E3 ubiquitin-protein ligase HERC4 [K10615; EC 2.3.2.26]
- PIAS2 (533403): E3 SUMO-protein ligase PIAS2 isoform X1 [K16063; EC 2.3.2.-]
- BTRC (534072): F-box/WD repeat-containing protein 1A [K03362]
- BIRC6 (534211): baculoviral IAP repeat-containing protein 6 [K10586; EC 2.3.2.23]
- CUL3 (534325): cullin-3 [K03869]
- UBE2E3 (534349): ubiquitin-conjugating enzyme E2 E3 [K20217; EC 2.3.2.23]
- MID1 (534604): E3 ubiquitin-protein ligase Midline-1 [K08285; EC 2.3.2.27]
- SIAH1 (534655): E3 ubiquitin-protein ligase SIAH1 [K04506; EC 2.3.2.27]
- PIAS4 (534722): E3 SUMO-protein ligase PIAS4 [K16065; EC 2.3.2.27]
- FBXO4 (534852): F-box only protein 4 [K10291]
- ANAPC7 (535072): anaphase-promoting complex subunit 7 [K03354]
- CUL2 (535219): cullin-2 [K03870]
- UBE2D1 (535287): ubiquitin-conjugating enzyme E2 D1 [K06689; EC 2.3.2.23]
- PIAS3 (535312): E3 SUMO-protein ligase PIAS3 [K16064; EC 2.3.2.-]
- HERC2 (535440): E3 ubiquitin-protein ligase HERC2 [K10595; EC 2.3.2.26]
- ANAPC1 (535565): anaphase-promoting complex subunit 1 isoform X1 [K03348]
- UBE2R2 (537885): ubiquitin-conjugating enzyme E2 R2 [K02207; EC 2.3.2.23]
- HERC1 (538029): probable E3 ubiquitin-protein ligase HERC1 [K10594; EC 2.3.2.26]
- NHLRC1 (538814): E3 ubiquitin-protein ligase NHLRC1 [K10602; EC 2.3.2.27]
- TRAF6 (539124): TNF receptor-associated factor 6 [K03175; EC 2.3.2.27]
- UBE2H (539313): ubiquitin-conjugating enzyme E2 H [K10576; EC 2.3.2.23]
- BIRC2 (539314): baculoviral IAP repeat-containing protein 2 isoform X2 [K16060]
- CUL4B (539668): cullin-4B isoform X1 [K10609]
- UBE2J1 (539754): ubiquitin-conjugating enzyme E2 J1 [K10578; EC 2.3.2.23]
- ANAPC16 (540089): anaphase-promoting complex subunit 16 [K25229]
- MDM2 (540378): E3 ubiquitin-protein ligase Mdm2 [K06643; EC 2.3.2.27]
- RHOBTB1 (540513): rho-related BTB domain-containing protein 1 [K07868]
- ANAPC5 (540537): anaphase-promoting complex subunit 5 [K03352]
- FBXW11 (540642): F-box/WD repeat-containing protein 11 isoform X3 [K03362]
- CDC27 (540660): cell division cycle protein 27 homolog [K03350]
- RCHY1 (540733): RING finger and CHY zinc finger domain-containing protein 1 [K10144; EC 2.3.2.27]
- SMURF2 (540826): E3 ubiquitin-protein ligase SMURF2 [K04678; EC 2.3.2.26]
- ELOC (540859): elongin-C [K03872]
- FBXW7 (540932): F-box/WD repeat-containing protein 7 [K10260]
- VHL (540957): von Hippel-Lindau disease tumor suppressor [K03871]
- UBE2D2 (541003): ubiquitin-conjugating enzyme E2 D2 [K06689; EC 2.3.2.23]
- DET1 (541005): DET1 homolog [K10571]
- UBE2N (541130): ubiquitin-conjugating enzyme E2 N [K10580; EC 2.3.2.23]
- UBE2M (613343): NEDD8-conjugating enzyme Ubc12 [K10579; EC 2.3.2.34]
- UBE2W (613423): ubiquitin-conjugating enzyme E2 W [K10688; EC 2.3.2.23, 2.3.2.25]
- UBE2G1 (613676): ubiquitin-conjugating enzyme E2 G1 [K10575; EC 2.3.2.23]
- 613985: LOW QUALITY PROTEIN: rho-related BTB domain-containing protein 2-like [K07868]
- CDC16 (614342): cell division cycle protein 16 homolog [K03353]
- ANAPC13 (614347): anaphase-promoting complex subunit 13 [K12456]
- UBE2G2 (614471): ubiquitin-conjugating enzyme E2 G2 [K04555; EC 2.3.2.23]
- FANCL (614512): E3 ubiquitin-protein ligase FANCL [K10606; EC 2.3.2.27]
- UBA52 (615199): ubiquitin-ribosomal protein eL40 fusion protein [K02927]
- SKP1 (615427): S-phase kinase-associated protein 1 [K03094]
- UBE2E1 (615599): ubiquitin-conjugating enzyme E2 E1 [K20217; EC 2.3.2.23]
- CBLC (615866): E3 ubiquitin-protein ligase CBL-C [K04707, K22518; EC 2.3.2.27, 2.3.2.27]
- MGRN1 (616130): E3 ubiquitin-protein ligase MGRN1 [K10604; EC 2.3.2.27]
- CDC34 (616156): ubiquitin-conjugating enzyme E2 R1 [K02207; EC 2.3.2.23]
- ANAPC11 (616275): anaphase-promoting complex subunit 11 [K03358]
- TRIM37 (617078): E3 ubiquitin-protein ligase TRIM37 [K10608; EC 2.3.2.27]
- UBE2F (617083): NEDD8-conjugating enzyme UBE2F [K10687; EC 2.3.2.34]
- ELOB (617277): elongin-B [K03873]
- UBE2S (617703): ubiquitin-conjugating enzyme E2 S [K10583; EC 2.3.2.23]
- CUL4A (617935): cullin-4A [K10609]
- KLHL9 (767834): kelch-like protein 9 [K10447]
- UBE2L3 (767894): ubiquitin-conjugating enzyme E2 L3 [K04552; EC 2.3.2.23]
- CDC26 (777693): anaphase-promoting complex subunit CDC26 [K03359]
- 780968: E3 ubiquitin-protein ligase RBX1 [K03868; EC 2.3.2.32]
- 782032: LOW QUALITY PROTEIN: TNF receptor-associated factor 6-like [K03175; EC 2.3.2.27]
- ANAPC10 (783986): anaphase-promoting complex subunit 10 [K03357]
- UBE2E2 (784326): ubiquitin-conjugating enzyme E2 E2 [K20217; EC 2.3.2.23]
- RHOBTB2 (784567): rho-related BTB domain-containing protein 2 [K07868]
- AIRE (784775): autoimmune regulator isoform X2 [K10603]
- 784843: ubiquitin-like isoform X1 [K02927]
- UBE2U (784986): ubiquitin-conjugating enzyme E2 U [K10584; EC 2.3.2.23]
- 785617: LOW QUALITY PROTEIN: S-phase kinase-associated protein 2-like [K03875]
- FBXW8 (787118): F-box/WD repeat-containing protein 8 [K10264]
- UBE2O (789422): (E3-independent) E2 ubiquitin-conjugating enzyme isoform X1 [K10581; EC 2.3.2.24]

[Related pathways]
- Proteasome

[References]
- Kamura T. [Cullin-based E3 family] Tanpakushitsu Kakusan Koso 51:1167-72 (2006)
- Matsuda N. [Overview: hereditary disorders caused by dysfunction of ubiquitylation] Tanpakushitsu Kakusan Koso 51:1402-7 (2006)
- Tokunaga F. [E2 ubiquitin-conjugating enzymes: structures and functions] Tanpakushitsu Kakusan Koso 51:1150-6 (2006)
- Nalepa G et al. Drug discovery in the ubiquitin-proteasome system. Nat Rev Drug Discov 5:596-613 (2006) doi:10.1038/nrd2056
- Hsu YJ and Goodman SR. Spectrin and ubiquitination: a review. Cell Mol Biol (Noisy-le-grand) Suppl 51:OL801-7 (2005)
- Hatakeyama S and Nakayama KI. Ubiquitylation as a quality control system for intracellular proteins. J Biochem 134:1-8 (2003) doi:10.1093/jb/mvg106
- Lee J and Zhou P. DCAFs, the missing link of the CUL4-DDB1 ubiquitin ligase. Mol Cell 26:775-80 (2007) doi:10.1016/j.molcel.2007.06.001
